Organism: Chara braunii
Source: MapMan bin assignment (PLAZA 5.0)

Genes assigned to this bin (4):
CBR_g41556, CBR_g41558, CBR_g46413, CBR_g70742

MapMan bin: Chromatin organisation > post-translational histone modification > histone deacetylation > SIRTUIN histone deacetylase
Identifier: 12.3.2.3
Parent bin: Chromatin organisation > post-translational histone modification > histone deacetylation
